Photosynthesis > photophosphorylation > photosystem II > PS-II complex > reaction center complex > component CP47/PsbB
Gossypium hirsutum, MapMan bin assignment (PLAZA 5.0)

Identifier: 1.1.1.2.1.3
Parent bin: Photosynthesis > photophosphorylation > photosystem II > PS-II complex > reaction center complex

Genes assigned to this bin (1):
- Gohir.1Z078801
